AGORA2 Bacteroides cellulosilyticus ERR2221262: CoA synthesis
Organism: Bacteroides cellulosilyticus ERR2221262
10 reactions and 9 genes.

1. acyl-carrier protein synthase, EC 2.7.8.7
   apoprotein + CoA → acyl carrier protein + H+ + adenosine 3,5-bismonophosphate(4-)  (cytosol)

2. 3-methyl-2-oxobutanoate hydroxymethyltransferase, EC 2.1.2.11
   3-methyl-2-oxobutanoate + H2O + 5,10-Methylenetetrahydrofolate → 2-Dehydropantoate + 5,6,7,8-Tetrahydrofolate  (cytosol)
   Genes: ERR2221262.contigs.RAST.CDS.277

3. 2 dehydropantoate 2 reductase, EC 1.1.1.169
   2-Dehydropantoate + H+ + NADPH ⇌ NADP+ + (R)-Pantoate  (cytosol)
   Genes: ERR2221262.contigs.RAST.CDS.795 or ERR2221262.contigs.RAST.CDS.3396

4. pantothenate synthase, EC 6.3.2.1
   beta-alanine + ATP + (R)-Pantoate → AMP + H+ + (R)-Pantothenate + Diphosphate  (cytosol)
   Genes: ERR2221262.contigs.RAST.CDS.1248

5. Pantothenate Kinase, EC 2.7.1.33
   ATP + (R)-Pantothenate → D-4-Phosphopantothenate + ADP + H+  (cytosol)
   Genes: ERR2221262.contigs.RAST.CDS.761 or ERR2221262.contigs.RAST.CDS.517

6. Phosphopantothenate-Cysteine Ligase, EC 6.3.2.-, 6.3.2.5
   D-4-Phosphopantothenate + ATP + L-cysteine → N-((R)-4-Phosphopantothenoyl)-L-cysteine + AMP + H+ + Diphosphate  (cytosol)
   Genes: ERR2221262.contigs.RAST.CDS.3826

7. Phosphopantothenoylcysteine Decarboxylase, EC 4.1.1.36
   N-((R)-4-Phosphopantothenoyl)-L-cysteine + H+ → CO2 + Pantetheine 4-phosphate  (cytosol)
   Genes: ERR2221262.contigs.RAST.CDS.3826 and ERR2221262.contigs.RAST.CDS.3826

8. Phosphopantetheine Adenylyltransferase (Ec 2.7.7.3)
   ATP + H+ + Pantetheine 4-phosphate → Dephospho-CoA + Diphosphate  (cytosol)
   Genes: ERR2221262.contigs.RAST.CDS.2038

9. Dephospho Coenzyme A Kinase, EC 2.7.1.24
   ATP + Dephospho-CoA → ADP + CoA + H+  (cytosol)
   Genes: ERR2221262.contigs.RAST.CDS.1605

10. (R)-4-Phosphopantothenate:L-Cysteine Ligase Ec:6.3.2.5
   D-4-Phosphopantothenate + CTP + L-cysteine → N-((R)-4-Phosphopantothenoyl)-L-cysteine + CMP + H+ + Diphosphate  (cytosol)
   Genes: ERR2221262.contigs.RAST.CDS.3826

Genes: ERR2221262.contigs.RAST.CDS.1605, ERR2221262.contigs.RAST.CDS.795, ERR2221262.contigs.RAST.CDS.3396, ERR2221262.contigs.RAST.CDS.277, ERR2221262.contigs.RAST.CDS.1248, ERR2221262.contigs.RAST.CDS.761, ERR2221262.contigs.RAST.CDS.517, ERR2221262.contigs.RAST.CDS.3826, ERR2221262.contigs.RAST.CDS.2038